EMBL GEMs Acidimicrobium ferrooxidans DSM 10331: Fatty Acid Degradation
Organism: Acidimicrobium ferrooxidans DSM 10331
3 reactions and 4 genes.
The model file names no subsystems; reactions are grouped by the subsystem or pathway that their identifiers have in BiGG, VMH, KEGG or MetaCyc, so a group may be only a fragment of its pathway.

1. Acyl-CoA dehydrogenase (butanoyl-CoA) (ACOAD1), EC 1.3.99.2
   Crotonoyl-CoA + H+ + NADH => Butanoyl-CoA + NAD+  (cytosol)
   Genes: WP_015798171.1 or WP_015798928.1

2. Acyl-CoA dehydrogenase (hexanoyl-CoA) (ACOAD2), EC 1.3.1.44
   H+ + Trans-Hex-2-enoyl-CoA + NADH => Hexanoyl-CoA (n-C6:0CoA) + NAD+  (cytosol)
   Genes: WP_015798928.1

3. Fatty acid  CoA ligase  tetradecanoate (FACOAL140)
   ATP + CoA + Tetradecanoate (n-C14:0) => AMP + Diphosphate + Tetradecanoyl-CoA (n-C14:0CoA)  (cytosol)
   Genes: WP_015798037.1 or WP_015798777.1

Genes: WP_015798171.1, WP_015798928.1, WP_015798037.1, WP_015798777.1